Organism: Stieleria neptunia. Proteins placed by automatic annotation (unreviewed entries).

Sub-pathway: sn-glycerol 3-phosphate from glycerol
Step 1 of 1: glycerol kinase (EC 2.7.1.30). Genes: glpK (Enr13x_58650, A0A518HYM6)
  glycerol + ATP = sn-glycerol 3-phosphate + ADP + H(+) [RHEA:21644]

Pathway: glycerol degradation via glycerol kinase pathway (polyol metabolism) in Stieleria neptunia.
